Murein Biosynthesis in Ammonifex degensii KC4
Subsystem of EMBL GEMs Ammonifex degensii KC4, a genome-scale metabolic model of Ammonifex degensii KC4. It holds 12 reactions and 5 genes.
The model file names no subsystems; reactions are grouped by the subsystem or pathway that their identifiers have in BiGG, VMH, KEGG or MetaCyc, so a group may be only a fragment of its pathway.

1. Murein D,D-carboxypeptidase (murein5p3p) (periplasm), EC 3.4.16.4
   H2O + Two linked disacharide pentapeptide and tripeptide murein units (uncrosslinked, middle of chain) → D-Alanine + Two linked disacharide tetrapeptide and tripeptide murein units (uncrosslinked, middle of chain)  (periplasm)
   Genes: WP_015738248.1 or WP_015738885.1

2. Murein L,D-carboxypeptidase (murein4p3p) (periplasm), EC 3.4.17.13
   H2O + Two linked disacharide tetrapeptide and tripeptide murein units (uncrosslinked, middle of chain) → D-Alanine + Two linked disacharide tripeptide murein units (uncrosslinked, middle of chain)  (periplasm)

3. Murein polymerizing transglycosylase
   2 Undecaprenyl-diphospho-N-acetylmuramoyl-(N-acetylglucosamine)-L-ala-D-glu-meso-2,6-diaminopimeloyl-D-ala-D-ala [cytosol] → 2 H+ [cytosol] + 2 Undecaprenyl diphosphate [cytosol] + Two linked disacharide pentapeptide murein units (uncrosslinked, middle of chain) [periplasm]
   Genes: WP_015739542.1 or WP_015739665.1

4. Murein crosslinking transpeptidase 1A:(A2pm->D-ala) (periplasm)
   Two linked disacharide pentapeptide murein units (uncrosslinked, middle of chain) → D-Alanine + Two disacharide linked murein units, pentapeptide crosslinked tetrapeptide (A2pm->D-ala) (middle of chain)  (periplasm)
   Genes: WP_015739509.1

5. Murein D,D-carboxypeptidase (murein5px4p) (periplasm), EC 3.4.16.4
   H2O + Two disacharide linked murein units, pentapeptide crosslinked tetrapeptide (A2pm->D-ala) (middle of chain) → D-Alanine + Two disacharide linked murein units, tetrapeptide corsslinked tetrapeptide (A2pm->D-ala) (middle of chain)  (periplasm)
   Genes: WP_015738248.1 or WP_015738885.1

6. Murein crosslinking transpeptidase 1B:(A2pm->A2pm) (periplasm)
   Two linked disacharide pentapeptide murein units (uncrosslinked, middle of chain) → D-Alanyl-D-alanine + Two disacharide linked murein units, pentapeptide corsslinked tripeptide (A2pm->A2pm) (middle of chain)  (periplasm)
   Genes: WP_015739509.1

7. Murein D,D-carboxypeptidase (murein5p5p) (periplasm), EC 3.4.16.4
   H2O + Two linked disacharide pentapeptide murein units (uncrosslinked, middle of chain) → D-Alanine + Two linked disacharide pentapeptide and tetrapeptide murein units (uncrosslinked, middle of chain)  (periplasm)
   Genes: WP_015738248.1 or WP_015738885.1

8. Murein D,D-carboxypeptidase (murein5p4p) (periplasm), EC 3.4.16.4
   H2O + Two linked disacharide pentapeptide and tetrapeptide murein units (uncrosslinked, middle of chain) → D-Alanine + Two linked disacharide tetrapeptide murein units (uncrosslinked, middle of chain)  (periplasm)
   Genes: WP_015738248.1 or WP_015738885.1

9. Murein L,D-carboxypeptidase (murein4p4p) (periplasm), EC 3.4.17.13
   H2O + Two linked disacharide tetrapeptide murein units (uncrosslinked, middle of chain) → D-Alanine + Two linked disacharide tetrapeptide and tripeptide murein units (uncrosslinked, middle of chain)  (periplasm)

10. Murein polymerizing transglycosylase 2 (three linked units)
   Undecaprenyl-diphospho-N-acetylmuramoyl-(N-acetylglucosamine)-L-ala-D-glu-meso-2,6-diaminopimeloyl-D-ala-D-ala [cytosol] + Two linked disacharide pentapeptide murein units (uncrosslinked, middle of chain) [periplasm] → H+ [cytosol] + Undecaprenyl diphosphate [cytosol] + Three linked disacharide pentapeptide murein units (uncrosslinked, middle of chain) [periplasm]

11. Murein crosslinking transpeptidase 1A:(A2pm->D-ala) (periplasm)
   Three linked disacharide pentapeptide murein units (uncrosslinked, middle of chain) → 2 D-Alanine + Three disacharide linked murein units (pentapeptide crosslinked tetrapeptide (A2pm->D-ala) tetrapeptide corsslinked tetrapeptide (A2pm->D-ala)) (middle of chain)  (periplasm)
   Genes: WP_015739509.1

12. Murein D,D-carboxypeptidase (murein5px4px4p) (periplasm), EC 3.4.16.4
   H2O + Three disacharide linked murein units (pentapeptide crosslinked tetrapeptide (A2pm->D-ala) tetrapeptide corsslinked tetrapeptide (A2pm->D-ala)) (middle of chain) → D-Alanine + Three disacharide linked murein units (tetrapeptide crosslinked tetrapeptide (A2pm->D-ala) & tetrapeptide corsslinked tetrapeptide (A2pm->D-ala)) (middle of chain)  (periplasm)
   Genes: WP_015738248.1 or WP_015738885.1

Genes: WP_015739509.1, WP_015738248.1, WP_015738885.1, WP_015739542.1, WP_015739665.1